A KEGG organism pathway
Organism: Trichechus manatus latirostris (Florida manatee) (Eukaryotes > Animals > Mammals > other Eutheria)
Projected from a reference pathway through KEGG orthologs, so not all of it need apply to this organism.

Reaction sequence 1
1) Lactosylceramide => GM3. CMP-N-acetylneuraminate + Lactosylceramide <=> CMP + GM3 (R05937, EC 2.4.3.9). Catalysed by lactosylceramide alpha-2,3-sialyltransferase (sialyltransferase 9): ST3GAL5 (101361139).
2) GM3 => GD3. CMP-N-acetylneuraminate + GM3 <=> CMP + GD3 (R05940, EC 2.4.3.8). Catalysed by alpha-N-acetylneuraminate alpha-2,8-sialyltransferase (sialyltransferase 8A): ST8SIA1 (101359255).
3) GD3 => GT3. CMP-N-acetylneuraminate + GD3 <=> CMP + GT3 (R05947, EC 2.4.3.8). Catalysed by alpha-N-acetyl-neuraminate alpha-2,8-sialyltransferase (sialyltransferase 8E): ST8SIA5 (101355791); alpha-N-acetylneuraminate alpha-2,8-sialyltransferase (sialyltransferase 8A): ST8SIA1.

Further reactions
  Lactosylceramide => GA2. UDP-N-acetyl-D-galactosamine + Lactosylceramide <=> UDP + GA2 (R05938, EC 2.4.1.92). Catalysed by (N-Acetylneuraminyl)-galactosylglucosylceramide N-acetylgalactosaminyltransferase: B4GALNT1 (101357477).
  GA2 => Asialo-GM1. UDP-D-galactose + GA2 <=> UDP + Asialo-GM1 (R05956, EC 2.4.1.62). Catalysed by ganglioside galactosyltransferase: B3GALT4 (101340682).
  Asialo-GM1 => GM1b. CMP-N-acetylneuraminate + Asialo-GM1 <=> CMP + GM1b (R05957, EC 2.4.3.2). Catalysed by beta-galactoside alpha-2,3-sialyltransferase (sialyltransferase 4A): ST3GAL1 (101353731); beta-galactoside alpha-2,3-sialyltransferase (sialyltransferase 4B): ST3GAL2 (101342537).
  GM1b => GD1c. CMP-N-acetylneuraminate + GM1b <=> CMP + GD1c (R05958). Catalysed by alpha-N-acetyl-neuraminate alpha-2,8-sialyltransferase (sialyltransferase 8E): ST8SIA5.
  GM1b => GD1a. CMP-N-acetylneuraminate + GM1b <=> CMP + GD1a (R05959, EC 2.4.3.7). Catalysed by N-acetylgalactosaminide alpha-2,6-sialyltransferase (sialyltransferase 7C): ST6GALNAC3 (101358972); N-acetylgalactosaminide alpha-2,6-sialyltransferase (sialyltransferase 7D): ST6GALNAC4 (101349108); N-acetylgalactosaminide alpha-2,6-sialyltransferase (sialyltransferase 7E): ST6GALNAC5 (101359237); N-acetylgalactosaminide alpha-2,6-sialyltransferase (sialyltransferase 7F): ST6GALNAC6 (101348849).
  GM3 => GM2. UDP-N-acetyl-D-galactosamine + GM3 <=> UDP + GM2 (R05939, EC 2.4.1.92). Catalysed by (N-Acetylneuraminyl)-galactosylglucosylceramide N-acetylgalactosaminyltransferase: B4GALNT1.
  GM2 => GM1. UDP-D-galactose + GM2 <=> UDP + GM1 (R05941, EC 2.4.1.62). Catalysed by ganglioside galactosyltransferase: B3GALT4.
  GM1 => GD1a. CMP-N-acetylneuraminate + GM1 <=> CMP + GD1a (R05942, EC 2.4.3.2). Catalysed by beta-galactoside alpha-2,3-sialyltransferase (sialyltransferase 4A): ST3GAL1; beta-galactoside alpha-2,3-sialyltransferase (sialyltransferase 4B): ST3GAL2.
  GD1a => GT1a. CMP-N-acetylneuraminate + GD1a <=> CMP + GT1a (R05943, EC 2.4.3.-). Catalysed by alpha-N-acetyl-neuraminate alpha-2,8-sialyltransferase (sialyltransferase 8E): ST8SIA5.
  GD1a => GT1aalpha. CMP-N-acetylneuraminate + GD1a <=> CMP + GT1aalpha (R05945). Catalysed by N-acetylgalactosaminide alpha-2,6-sialyltransferase (sialyltransferase 7F): ST6GALNAC6.
  GM1 => GM2. GM1 + H2O <=> GM2 + D-Galactose (R06010, EC 3.2.1.23). Catalysed by beta-galactosidase: GLB1 (101344867).
  GD3 => GD2. UDP-N-acetyl-D-galactosamine + GD3 <=> UDP + GD2 (R05946, EC 2.4.1.92). Catalysed by (N-Acetylneuraminyl)-galactosylglucosylceramide N-acetylgalactosaminyltransferase: B4GALNT1.
  GD2 => GD1b. UDP-D-galactose + GD2 <=> UDP + GD1b (R05948, EC 2.4.1.62). Catalysed by ganglioside galactosyltransferase: B3GALT4.
  GD1b => GT1b. CMP-N-acetylneuraminate + GD1b <=> CMP + GT1b (R05949, EC 2.4.3.2). Catalysed by beta-galactoside alpha-2,3-sialyltransferase (sialyltransferase 4A): ST3GAL1; beta-galactoside alpha-2,3-sialyltransferase (sialyltransferase 4B): ST3GAL2.
  GT1b => GQ1b. CMP-N-acetylneuraminate + GT1b <=> CMP + GQ1b (R05950, EC 2.4.99.-). Catalysed by alpha-N-acetyl-neuraminate alpha-2,8-sialyltransferase (sialyltransferase 8E): ST8SIA5.
  GT1b => GQ1balpha. CMP-N-acetylneuraminate + GT1b <=> CMP + GQ1balpha (R05951). Catalysed by N-acetylgalactosaminide alpha-2,6-sialyltransferase (sialyltransferase 7F): ST6GALNAC6.
  GT3 => GT2. UDP-N-acetyl-D-galactosamine + GT3 <=> UDP + GT2 (R05952, EC 2.4.1.92). Catalysed by (N-Acetylneuraminyl)-galactosylglucosylceramide N-acetylgalactosaminyltransferase: B4GALNT1.
  GT2 => GT1c. UDP-D-galactose + GT2 <=> UDP + GT1c (R05953, EC 2.4.1.62). Catalysed by ganglioside galactosyltransferase: B3GALT4.

Other genes on the map
  SLC33A1 (101358588): acetyl-coenzyme A transporter 1 [K03372; EC 2.3.1.-]

This pathway is Glycosphingolipid biosynthesis - ganglio series - Trichechus manatus latirostris (Florida manatee).
KEGG pathway tmu00604
Class: Metabolism > Glycan biosynthesis and metabolism

Modules complete in this genome
  Glycosphingolipid biosynthesis, ganglio series, LacCer => GT3 (M00069)
